Hexose metabolism in Duganella callida

Class: Carbohydrate metabolism. Proteins placed by automatic annotation (unreviewed entries).

Member: aldose 1-epimerase (EC 5.1.3.3). Genes: E4L98_29530 (A0A4Y9RQT7), E4L98_11770 (A0A4Y9SJS1)
  alpha-D-glucose = beta-D-glucose [RHEA:10264]
